# D-Amino acid metabolism - Streptomyces lividans
KEGG pathway slv00470
Organism: Streptomyces lividans (Prokaryotes > Bacteria > Actinomycetota > Streptomyces)
The steps and any description are KEGG's general ones. This genome's genes are matched to them by orthology.
Class: Metabolism > Metabolism of other amino acids

[Reactions]
- cis-4-Hydroxy-D-proline => 1-Pyrroline-4-hydroxy-2-carboxylate. cis-4-Hydroxy-D-proline + Acceptor <=> 1-Pyrroline-4-hydroxy-2-carboxylate + Reduced acceptor (R11428, EC 1.5.99.-). Catalysed by D-hydroxyproline dehydrogenase subunit beta: SLIV_06700; D-hydroxyproline dehydrogenase subunit alpha: SLIV_06690.
- 1-Pyrroline-4-hydroxy-2-carboxylate => 2,5-Dioxopentanoate. 1-Pyrroline-4-hydroxy-2-carboxylate + H2O <=> 2,5-Dioxopentanoate + Ammonia (R02280, EC 3.5.4.22). Catalysed by 1-pyrroline-4-hydroxy-2-carboxylate deaminase: SLIV_06685.
- cis-4-Hydroxy-D-proline => 1-Pyrroline-4-hydroxy-2-carboxylate. cis-4-Hydroxy-D-proline + Oxygen <=> 1-Pyrroline-4-hydroxy-2-carboxylate + Hydrogen peroxide (R04221, EC 1.4.3.3). Catalysed by D-amino-acid oxidase: SLIV_04815.
- D-Arginine => D-Ornithine. D-Arginine + H2O <=> D-Ornithine + Urea (R02458, EC 3.5.3.10). Catalysed by guanidinobutyrase / D-arginase: gbh (SLIV_23825).
- D-Ornithine => 5-Amino-2-oxopentanoic acid. D-Ornithine + H2O + Oxygen <=> 5-Amino-2-oxopentanoic acid + Ammonia + Hydrogen peroxide (R02457, EC 1.4.3.3). Catalysed by D-amino-acid oxidase: SLIV_04815.
- D-Arginine => 5-Guanidino-2-oxopentanoate. D-Arginine + H2O + Oxygen <=> 5-Guanidino-2-oxopentanoate + Ammonia + Hydrogen peroxide (R02923, EC 1.4.3.3). Catalysed by D-amino-acid oxidase: SLIV_04815.
- L-Alanine <=> D-Alanine (R00401, EC 5.1.1.1). Catalysed by alanine racemase: alr (SLIV_14635).
- D-Alanine => D-Alanyl-D-alanine. ATP + 2 D-Alanine <=> ADP + Orthophosphate + D-Alanyl-D-alanine (R01150, EC 6.3.2.4). Catalysed by D-alanine-D-alanine ligase: ddl (SLIV_10675), SLIV_16055.
- D-Glutamine => D-Glutamate. D-Glutamine + H2O <=> D-Glutamate + Ammonia (R01579, EC 3.5.1.2). Catalysed by glutaminase: glsA (SLIV_04005); phosphoribosylformylglycinamidine synthase subunit PurQ / glutaminase: purQ (SLIV_18035).
- D-Glutamate => UDP-N-acetylmuramoyl-L-alanyl-D-glutamate. ATP + UDP-N-acetylmuramoyl-L-alanine + D-Glutamate <=> ADP + Orthophosphate + UDP-N-acetylmuramoyl-L-alanyl-D-glutamate (R02783, EC 6.3.2.9). Catalysed by UDP-N-acetylmuramoylalanine--D-glutamate ligase: murD (SLIV_27275).
- L-Glutamate <=> D-Glutamate (R00260, EC 5.1.1.3). Catalysed by glutamate racemase: SLIV_32705.
- L-Proline <=> D-Proline (R01255, EC 5.1.1.4). Catalysed by proline racemase: SLIV_06680.
- D-Proline => 1-Pyrroline-2-carboxylate. D-Proline + Oxygen <=> 1-Pyrroline-2-carboxylate + Hydrogen peroxide (R02894, EC 1.4.3.3). Catalysed by D-amino-acid oxidase: SLIV_04815.
- LL-2,6-Diaminoheptanedioate <=> meso-2,6-Diaminoheptanedioate (R02735, EC 5.1.1.7). Catalysed by diaminopimelate epimerase: dapF (SLIV_09650), SLIV_16050.
- meso-2,6-Diaminoheptanedioate => L-Lysine. meso-2,6-Diaminoheptanedioate <=> L-Lysine + CO2 (R00451, EC 4.1.1.20). Catalysed by diaminopimelate decarboxylase: lysA1 (SLIV_06235), lysA2 (SLIV_11725), SLIV_36345.
